Glyoxylate cycle in Sinorhizobium sojae CCBAU 05684

Class: Carbohydrate metabolism. Proteins placed by automatic annotation (unreviewed entries).

Sub-pathway: (S)-malate from isocitrate
Step 2 of 2: malate synthase (EC 2.3.3.9). Genes: glcB (SJ05684_c34300, A0A249PGK5)
  glyoxylate + acetyl-CoA + H2O = (S)-malate + CoA + H(+) [RHEA:18181]
